# Polyamine metabolism > polyamine degradation > FAD-dependent polyamine oxidase activities > peroxisomal polyamine oxidase (PAO2/3/4)

Organism: Glycine max
Source: MapMan bin assignment (MapMan store resource 533)

Genes assigned to this bin (8):
- LOC100799631 (polyamine oxidase 2)
- LOC100785056 (polyamine oxidase 2)
- LOC100798561 (polyamine oxidase 2)
- LOC100791090 (probable polyamine oxidase 4)
- LOC100806878 (polyamine oxidase 5)
- LOC100811255 (polyamine oxidase 2)
- LOC100790521 (polyamine oxidase 5)
- LOC100782576 (polyamine oxidase 5)

Identifier: 8.5.2.2
Parent bin: Polyamine metabolism > polyamine degradation > FAD-dependent polyamine oxidase activities
